Organism: Aquilegia oxysepala
Source: MapMan bin assignment (PLAZA 5.0)

Genes assigned to this bin (5):
Aqoxy1G03754 Aqoxy3G02806 Aqoxy3G02820 Aqoxy3G02822 Aqoxy3G02828

MapMan bin: Phytohormone action > auxin > biosynthesis > indole-3-pyruvic acid (IPyA) pathway > tryptophan aminotransferase
Identifier: 11.2.1.1.1
Parent bin: Phytohormone action > auxin > biosynthesis > indole-3-pyruvic acid (IPyA) pathway
